Pathway: Toll-like receptor signaling pathway - Glarea lozoyensis
KEGG pathway glz04620
Organism: Glarea lozoyensis (Eukaryotes > Fungi > Ascomycetes > Leotiomycetes)
Genes are placed on KEGG's reference pathway by orthology. The organism may not use every step.
Class: Organismal Systems > Immune system

[Genes]
- GLAREA_08152: P-loop containing nucleoside triphosphate hydrolase [K04392]
- GLAREA_10117: Protein kinase-like (PK-like) [K04371; EC 2.7.11.24]
- GLAREA_03974: Protein kinase-like (PK-like) [K04441; EC 2.7.11.24]
